Organism: Rattus norvegicus (translated from human by orthology)
Modification: phosphorylation
Evidence: text mining, prediction, high-throughput screens or automatic expansion of pathway diagrams; not curated as such by hand; the effect may be indirect

Proteins and sites reported downstream:
1. Ptk2: Tyr397 [KEA; PMID 17570479]

Upstream protein: Csf1r